TNFRSF19
Organism: Equus caballus

Ligands in cell-cell communication lists:
- RTN4: listed by ConnectomeDB2025; inferred from the human pair; PMID 15694322